MGA: predicted functional interactions
Reactome functional interaction network. Organism: Homo sapiens.

- MGA has a predicted functional interaction (classifier score) with ADNP (0.92), BRD3 (0.93), CHD8 (0.88), CIC (0.91), E2F3 (0.91), ELF1 (0.91), ELF2 (0.93), ETV3 (0.91), FEV (0.91), KDM5C (0.94), KLF12 (0.91), KLF16 (0.91), KLF3 (0.92), KLF6 (0.91), KLF8 (0.91), LHX4 (0.93), LRIF1 (0.91), MLX (0.91), MXD1 (0.93), NFIC (0.91), NFYC (0.91), NHLH1 (0.93), NIPBL (0.89), PCGF1 (0.91), PCGF3 (0.91), PCGF5 (0.91), PRDM10 (0.88), SP7 (0.91), TCF12 (0.93), TEAD1 (0.94), TFDP3 (0.90), TP53BP1 (0.95), ZBTB38 (0.91), ZBTB7A (0.91), ZNF692 (0.91), ZSCAN29 (0.91).